Fatty acid biosynthesis in Pseudomonas nabeulensis

Class: Lipid metabolism. Proteins placed by automatic annotation (unreviewed entries).

Member: enoyl-[acyl-carrier-protein] reductase (NADH) (EC 1.3.1.9); trans-2-enoyl-CoA reductase (NAD(+)) (EC 1.3.1.44). Genes: fabV (DYL61_00165, A0A4Z0BCS8)
  a 2,3-saturated acyl-[ACP] + NAD(+) = a (2E)-enoyl-[ACP] + NADH + H(+) [RHEA:10240]
  a 2,3-saturated acyl-CoA + NAD(+) = a (2E)-enoyl-CoA + NADH + H(+) [RHEA:18177]
Member: 3-hydroxyacyl-[acyl-carrier-protein] dehydratase (EC 4.2.1.59); trans-2-decenoyl-[acyl-carrier-protein] isomerase (EC 5.3.3.14). Genes: fabA (DYL61_04510, A0A4Z0B9J3)
  a (3R)-hydroxyacyl-[ACP] = a (2E)-enoyl-[ACP] + H2O [RHEA:13097]
  (3R)-hydroxydecanoyl-[ACP] = (2E)-decenoyl-[ACP] + H2O [RHEA:41860]
  (2E)-decenoyl-[ACP] = (3Z)-decenoyl-[ACP] [RHEA:23568]
Member: 3-oxoacyl-[acyl-carrier-protein] reductase (EC 1.1.1.100). Genes: fabG (DYL61_13140, A0A4Z0B5U1)
  a (3R)-hydroxyacyl-[ACP] + NADP(+) = a 3-oxoacyl-[ACP] + NADPH + H(+) [RHEA:17397]
Member: beta-ketoacyl-[acyl-carrier-protein] synthase I (EC 2.3.1.41). Genes: DYL61_04515 (A0A4Z0BAI8)
  a fatty acyl-[ACP] + malonyl-[ACP] + H(+) = a 3-oxoacyl-[ACP] + holo-[ACP] + CO2 [RHEA:22836]
  (3Z)-decenoyl-[ACP] + malonyl-[ACP] + H(+) = 3-oxo-(5Z)-dodecenoyl-[ACP] + holo-[ACP] + CO2 [RHEA:54940]
Member: beta-ketoacyl-[acyl-carrier-protein] synthase I (EC 2.3.1.41); beta-ketoacyl-[acyl-carrier-protein] synthase II (EC 2.3.1.179). Genes: fabF (DYL61_26815, A0A4Z0AJY4), fabF (DYL61_13150, A0A4Z0B4C9)
  a fatty acyl-[ACP] + malonyl-[ACP] + H(+) = a 3-oxoacyl-[ACP] + holo-[ACP] + CO2 [RHEA:22836]
  (9Z)-hexadecenoyl-[ACP] + malonyl-[ACP] + H(+) = 3-oxo-(11Z)-octadecenoyl-[ACP] + holo-[ACP] + CO2 [RHEA:55040]
Other members. Genes: DYL61_30150 (A0A4Z0AFE4), DYL61_23720 (A0A4Z0APM9), acpP (DYL61_13145, A0A4Z0B566), DYL61_09050 (A0A4Z0B6N0), DYL61_09035 (A0A4Z0B883)
